Flp/Tad pili in Thiomicrospira cyclica ALM1

Genome GCF_000214825.1 (Gammaproteobacteria); 1 of 12 orthologous groups present.

- TadD, Flp/Tad pilus assembly pilotin TadD, contains TPR repeats (COG5010): THICY_RS06005 (WP_013835723.1, 590 aa)
Not found in this genome: CpaA (COG4960), CpaB (COG3745), CpaC (COG4964), CpaE (COG4963), CpaF (COG4962), Flp (COG3847), RcpB (COG6008), TadB (COG4965), TadC (COG2064), TadE (COG4961), TadF (COG6007)
